PlantSEED subsystem: Alanine, serine, glycine metabolism

Organism: Arabidopsis thaliana. PlantSEED functional roles with their genes and reactions.

Glutamate-glyoxylate aminotransferase (EC 2.6.1.4) [peroxisome, plastid]
  genes: AOAT2 (AT1G70580), GGT1 (AT1G23310)
  2-Oxoglutarate + Glycine <=> L-Glutamate + Glyoxalate
  references: PMID 17319845, PMID 17319845
  localisation of AT1G23310: SUBA: GFP and MS : peroxisome; Also multiple MS plastid; PPDB: curated peroxisome, targetP: cytosol; Predotar: elsewhere; WolfPsort: cyto: 7, pero: 5, chlo: 1; No signal peptide (PMID:12631323)
  localisation of AT1G70580:  (PMID:12529529)
  localisation of AT1G23310: SUBA: GFP peroxisome; MS data peroxisome and plastid. PPDB: peroxisome experimental (PMID:12631323 )
  localisation of AT1G70580: SUBA: MS data multiple data peroxisome, 2 results plastid. PPDB: peroxisome experimental. (PMID:12631323 )
L-alanine:glyoxylate aminotransferase (EC 2.6.1.44) [mitochondria, peroxisome, plastid]
  genes: AGT3 (AT2G38400), AOAT2 (AT1G70580), AGT2 (AT4G39660), PYD4 (AT3G08860), GGT1 (AT1G23310), AGT (AT2G13360)
  2-Oxoglutarate + Glycine <=> L-Glutamate + Glyoxalate
  L-Alanine + Glyoxalate <=> Pyruvate + Glycine
  references: PMID 17319845, PMID 17319845, PMID 11309139, PMID 18235971, PMID 23098902, https://doi.org/10.1111/j.1745-7270.2008.00383.x
  localisation of AT4G39660: SUBA: GFP mito and peroxisome; MS data mito; PPDB: curated peroxisome and mito
  localisation of AT4G39660: SUBA: GFP mito and peroxisome; MS data mito; PPDB: curated peroxisome and mito
  localisation of AT1G23310: SUBA: GFP peroxisome; MS data peroxisome and plastid. PPDB: peroxisome experimental (PMID:12631323, PMID:12529529)
  localisation of AT1G70580: SUBA: MS data multiple data peroxisome, 2 results plastid. PPDB: peroxisome experimental. (PMID:12631323, PMID:12529529)
Alanine transaminase (EC 2.6.1.2) [peroxisome, mitochondria, cytosol, plastid]
  genes: AOAT2 (AT1G70580), AlaAT1 (AT1G17290), ALAAT2 (AT1G72330), GGT1 (AT1G23310)
  2-Oxoglutarate + L-Alanine <=> Pyruvate + L-Glutamate
  references: PMID 17319845, PMID 17319845
  localisation of AT1G72330: SUBA: MS data mito; PPDB: predicted curation
Phosphoserine aminotransferase (EC 2.6.1.52) [plastid]
  genes: PSAT (AT4G35630), AT2G17630
  2-Oxoglutarate + phosphoserine <=> L-Glutamate + 3-Phosphonooxypyruvate
  localisation of AT2G17630: SUBA: MS plastid; PPDB: plastid
D-3-phosphoglycerate dehydrogenase (EC 1.1.1.95) [plastid]
  genes: PGDH (AT1G17745)
  NAD + 3-Phosphoglycerate <=> NADH + H+ + 3-Phosphonooxypyruvate
  localisation of AT1G17745: SUBA: MS data plastid;PPDB: plastid supported by in house experiments  (PMID:24058165)
Phosphoserine phosphatase (EC 3.1.3.3) [plastid]
  genes: PSP (AT1G18640)
  H2O + phosphoserine => Phosphate + L-Serine
  localisation of AT1G18640: PPDB: plastid, in house experiments (PMID:24368794)
Serine--glyoxylate aminotransferase (EC 2.6.1.45) [peroxisome]
  genes: AGT (AT2G13360)
  Glyoxalate + L-Serine <=> Glycine + Hydroxypyruvate
  references: PMID 11309139, PMID 18235971, PMID 23098902
Low-specificity L-threonine aldolase (EC 4.1.2.48) [cytosol]
  genes: THA2 (AT3G04520), THA1 (AT1G08630)
  L-Threonine <=> Glycine + Acetaldehyde
  L-Allothreonine <=> Glycine + Acetaldehyde
  localisation of AT3G04520: SUBAcon: cytosol; MS data one only for plastid and vacuole. PPDB: TargetP predicts cytoplasm; Predotar: cytosol and Signal 3-L no signal peptide. Probably cytosolic. (PMID:17172352)
L-threonine aldolase (EC 4.1.2.5) [cytosol]
  genes: none assigned
  L-Threonine <=> Glycine + Acetaldehyde
Serine hydroxymethyltransferase (EC 2.1.2.1) [cytosol, mitochondria, plastid]
  genes: SHM4 (AT4G13930), SHM1 (AT4G37930), SHM3 (AT4G32520), SHM6 (AT1G22020), EDA36 (AT4G13890), SHM7 (AT1G36370), SHM2 (AT5G26780)
  H2O + Glycine + 5-10-Methylenetetrahydrofolate <=> L-Serine + Tetrahydrofolate
  references: PMID 16951055, PMID 15659103, PMID 16339799, PMID 19223513, PMID 21976482, PMID 23551974, PMID 9232907, PMID 20518745, PMID 16339799, PMID 21976482
  localisation of AT1G22020: SUBAcon: cytosol predicited; PPDB: targetP cytosol predicted. No signal peptide according to signal 3L; predotar predicts elsewhere (not chloroplast or mito) Where does AraGEM get data to say it is mitochondrial?
  localisation of AT1G36370: SUBAcon mitochondrial prediction; SUBA: MS data puts it in cytoskeleton; PPDB: targetP predicts chloroplast location. No signal peptide according to signal 3L; Predotar predicts elsewhere (not chloroplast or mito) 
  localisation of AT4G13890: SUBAcon cytosol; PPDB: targetP prediciton cytosolic; No signal peptide according to signal 3L
  localisation of AT4G13930: SUBA: MS data plasma membrane location; TMHMM clasifies it as no membrane protein. PPDB: targetP predicition cytosolic and no plastid according to inhouse experiments;
Serine racemase (EC 5.1.1.18) [cytosol]
  genes: SR (AT4G11640)
  L-Serine <=> D-Serine
D-serine dehydratase (EC 4.3.1.18) [cytosol]
  genes: SR (AT4G11640)
  D-Serine => NH3 + Pyruvate
5,10-methenyltetrahydrofolate to 5-formyltetrahydrofolate hydrolase [cytosol, mitochondria, plastid]
  genes: SHM4 (AT4G13930), SHM1 (AT4G37930), SHM3 (AT4G32520), SHM6 (AT1G22020), EDA36 (AT4G13890), SHM7 (AT1G36370), SHM2 (AT5G26780)
  H2O + 5-10-Methenyltetrahydrofolate <=> H+ + 5-Formyltetrahydrofolate
  references: PMID 16951055, PMID 15659103, PMID 16339799, PMID 19223513, PMID 21976482, PMID 23551974, PMID 9232907, PMID 20518745, PMID 16339799, PMID 21976482
Cysteine desulfurase (EC 2.8.1.7), IscS subfamily [mitochondria, cytosol]
  genes: NFS1 (AT5G65720)
  2 S-Adenosyl-L-methionine + L-Cysteine + Dethiobiotin => L-Alanine + 2 L-Methionine + BIOT + 2 5'-Deoxyadenosine
  localisation of AT5G65720: SUBA: GFP cytosol and mito; MS multiple data mito; PPDB: mito curated (PMID:22511606)
  localisation of AT5G65720: Shown experimentally to be mitochondrion - E [PMID:11158531] [PMID:17137349]
Cysteine desulfurase (EC 2.8.1.7), SufS subfamily [plastid]
  genes: CPNIFS (AT1G08490)
  L-Cysteine + L-Cysteine-Desulfurases <=> L-Alanine + H+ + Persulfurated-L-cysteine-desulfurases

Class: Amino acids

MetaCyc pathways covered: L-alanine biosynthesis II; glycine biosynthesis III; D-serine metabolism; L-alanine biosynthesis III; L-serine biosynthesis I